L-serine biosynthesis in Rubrobacter taiwanensis

Class: Amino-acid biosynthesis. Proteins placed by automatic annotation (unreviewed entries).

Sub-pathway: L-serine from 3-phospho-D-glycerate
Step 1 of 3: phosphoglycerate dehydrogenase (EC 1.1.1.95); 2-oxoglutarate reductase (EC 1.1.1.399). Genes: E0L93_06385 (A0A4V2NWR3)
  (2R)-3-phosphoglycerate + NAD(+) = 3-phosphooxypyruvate + NADH + H(+) [RHEA:12641]
  (R)-2-hydroxyglutarate + NAD(+) = 2-oxoglutarate + NADH + H(+) [RHEA:49612]
